Organism: Luteimonas granuli. Proteins placed by automatic annotation (unreviewed entries).

Sub-pathway: UDP from UMP (UMPK route)
Step 1 of 1: UMP kinase (EC 2.7.4.22). Genes: pyrH (FPZ22_01600, A0A518N1F4)
  UMP + ATP = UDP + ADP [RHEA:24400]

Sub-pathway: CTP from UDP
Step 2 of 2: CTP synthase (glutamine hydrolyzing) (EC 6.3.4.2). Genes: pyrG (FPZ22_03405, A0A518N2D8)
  UTP + L-glutamine + ATP + H2O = CTP + L-glutamate + ADP + phosphate + 2 H(+) [RHEA:26426]
  L-glutamine + H2O = L-glutamate + NH4(+) [RHEA:15889]
  UTP + NH4(+) + ATP = CTP + ADP + phosphate + 2 H(+) [RHEA:16597]

Pathway: CTP biosynthesis via de novo pathway (pyrimidine metabolism) in Luteimonas granuli.
